Organism: Coffea canephora
Source: MapMan bin assignment (PLAZA 5.0)

SRP (signal recognition particle) complex (10):
Cc00_g30130, Cc01_g18740, Cc04_g04500, Cc07_g19070, Cc08_g10520, Cc09_g07950, Cc09_g07980, Cc09_g07990, Cc10_g09000, Cc10_g09020

SRP (signal recognition particle) receptor complex (2):
Cc01_g10380, Cc06_g14860

Sec61 subcomplex (6):
Cc07_g00880 Cc05_g10960 Cc02_g15650 Cc00_g28650 Cc02_g24620 Cc05_g00680

Accessory component Sec62 (1):
Cc01_g04470

Accessory component Sec63 (2):
Cc02_g02260, Cc06_g05410

Accessory component TPR7 (1):
Cc01_g07980

MapMan bin: Protein translocation > endoplasmic reticulum > co-translational insertion system
Identifier: 23.3.1
Parent bin: Protein translocation > endoplasmic reticulum
Child terms with annotated genes: Protein translocation > endoplasmic reticulum > co-translational insertion system > SRP (signal recognition particle) complex (10); Protein translocation > endoplasmic reticulum > co-translational insertion system > SRP (signal recognition particle) receptor complex (2); Protein translocation > endoplasmic reticulum > co-translational insertion system > Sec61 subcomplex (6); Protein translocation > endoplasmic reticulum > co-translational insertion system > accessory component Sec62 (1); Protein translocation > endoplasmic reticulum > co-translational insertion system > accessory component Sec63 (2); Protein translocation > endoplasmic reticulum > co-translational insertion system > accessory component TPR7 (1)
